GDP-L-fucose biosynthesis via de novo pathway in Streptomyces dysideae

Class: Nucleotide-sugar biosynthesis. Proteins placed by automatic annotation (unreviewed entries).

Sub-pathway: GDP-L-fucose from GDP-alpha-D-mannose
Step 2 of 2: GDP-L-fucose synthase (EC 1.1.1.271). Genes: fcl (AQJ91_44120, A0A101UQC8)
  GDP-beta-L-fucose + NADP(+) = GDP-4-dehydro-alpha-D-rhamnose + NADPH + H(+) [RHEA:18885]
